Organism: Brachypodium distachyon
Source: MapMan bin assignment (PLAZA 5.0)

Genes assigned to this bin (1):
- LOC100827357 (glutamine--tRNA ligase)

MapMan bin: Protein biosynthesis > aminoacyl-tRNA synthetase activities > glutamine-tRNA ligase
Identifier: 17.2.6
Parent bin: Protein biosynthesis > aminoacyl-tRNA synthetase activities
